Ethanolamine degradation in Mucilaginibacter hurinus

Class: Amine and polyamine degradation. Proteins placed by automatic annotation (unreviewed entries).

Member: ethanolamine ammonia-lyase (EC 4.3.1.7). Genes: eutB (DJ568_03705, A0A367GQX9), eutC (DJ568_03710, A0A367GRI1)
  ethanolamine = acetaldehyde + NH4(+) [RHEA:15313]
